A KEGG organism pathway
Organism: Mycolicibacterium mageritense (Prokaryotes > Bacteria > Actinomycetota > Mycolicibacterium)
Genes are placed on KEGG's reference pathway by orthology. The organism may not use every step.

Genes
rnc (MMAGJ_54010): ribonuclease III [K03685; EC 3.1.26.3]
orn (MMAGJ_77910): oligoribonuclease [K13288; EC 3.1.-.-]

The pathway described above: Ribosome biogenesis in eukaryotes - Mycolicibacterium mageritense
KEGG pathway mmat03008
Class: Genetic Information Processing > Translation
